Gut microbiome atlas model msp_0502: Folate biosynthesis
Organism: unclassified Bacteroides (metagenomic species pangenome msp_0502)
16 reactions.
The model file names no subsystems; reactions are grouped by the subsystem or pathway that their identifiers have in BiGG, VMH, KEGG or MetaCyc, so a group may be only a fragment of its pathway.

1. GTP 7,8-8,9-dihydrolase, EC 3.5.4.16
   H2O + GTP -> Formamidopyrimidine nucleoside triphosphate  (cytosol)

2. Formamidopyrimidine nucleoside triphosphate 7,8-8,9-dihydrolase, EC 3.5.4.16
   H2O + Formamidopyrimidine nucleoside triphosphate <-> Formate + H+ + 2,5-Diaminopyrimidine nucleoside triphosphate  (cytosol)

3. GTP 7,8-8,9-dihydrolase, EC 3.5.4.16, 6.-.-.-
   2,5-Diaminopyrimidine nucleoside triphosphate <-> 2,5-Diamino-6-(5'-triphosphoryl-3',4'-trihydroxy-2'-oxopentyl)- amino-4-oxopyrimidine  (cytosol)

4. 2-Amino-4-hydroxy-6-(erythro-1,2,3-trihydroxypropyl), EC 3.5.4.16
   2,5-Diamino-6-(5'-triphosphoryl-3',4'-trihydroxy-2'-oxopentyl)- amino-4-oxopyrimidine -> H2O + 7,8-Dihydroneopterin 3'-triphosphate  (cytosol)

5. 2-Amino-4-hydroxy-6-(erythro-1,2,3-trihydroxypropyl), EC 4.2.3.12
   7,8-Dihydroneopterin 3'-triphosphate <-> H+ + Triphosphate + 6-Pyruvoyltetrahydropterin  (cytosol)

6. 2-Amino-4-hydroxy-6-(erythro-1,2,3-trihydroxypropyl), EC 3.1.3.1
   3 H2O + 7,8-Dihydroneopterin 3'-triphosphate -> 3 Phosphate + 3 H+ + Dihydroneopterin  (cytosol)

7. 2-Amino-4-hydroxy-6-(D-erythro-1,2,3-trihydroxypropyl)-7,8-, EC 4.1.2.25
   Dihydroneopterin <-> Glycolaldehyde + 6-hydroxymethyl dihydropterin  (cytosol)

8. 2-Amino-4-hydroxy-6-hydroxymethyl-7,8-dihydropteridine:4-, EC 2.5.1.15
   ABEE + 6-hydroxymethyl dihydropterin -> H2O + Dihydropteroate  (cytosol)

9. 7,8-dihydropteroate:L-glutamate ligase (ADP-forming), EC 6.3.2.12, 6.3.2.17
   ATP + L-Glutamate + Dihydropteroate -> ADP + Phosphate + H+ + Dihydrofolate  (cytosol)

10. ATP:2-amino-4-hydroxy-6-hydroxymethyl-7,8-dihydropteridine, EC 2.7.6.3
   ATP + 6-hydroxymethyl dihydropterin -> AMP + 2-Amino-4-hydroxy-6-hydroxymethyl-7-8-dihydropteridinediphosphate  (cytosol)

11. 2-Amino-4-hydroxy-6-hydroxymethyl-7,8-dihydropteridine-, EC 2.5.1.15
   ABEE + 2-Amino-4-hydroxy-6-hydroxymethyl-7-8-dihydropteridinediphosphate -> PPi + Dihydropteroate  (cytosol)

12. chorismate:L-glutamine aminotransferase, EC 2.6.1.85
   L-Glutamine + Chorismate -> L-Glutamate + ADC  (cytosol)

13. Tetrahydrofolate:L-glutamate gamma-ligase (ADP-forming), EC 6.3.2.17
   ATP + L-Glutamate + Tetrahydrofolate -> ADP + Phosphate + H+ + THF-L-glutamate  (cytosol)

14. 4-amino-4-deoxychorismate pyruvate-lyase, EC 4.1.3.38
   ADC -> Pyruvate + H+ + ABEE  (cytosol)

15. NADH:6,7-dihydropteridine oxidoreductase, EC 1.5.1.34
   NADH + H+ + Dihydrobiopterin -> NAD + Tetrahydrobiopterin  (cytosol)

16. NADPH:6,7-dihydropteridine oxidoreductase, EC 1.5.1.34
   NADPH + H+ + Dihydrobiopterin -> NADP + Tetrahydrobiopterin  (cytosol)